One subsystem of Gut microbiome atlas model msp_1866, a genome-scale metabolic model of unclassified Clostridium (metagenomic species pangenome msp_1866): 4 reactions.
The model file names no subsystems; reactions are grouped by the subsystem or pathway that their identifiers have in BiGG, VMH, KEGG or MetaCyc, so a group may be only a fragment of its pathway.

- O2 + Glycolate → H2O2 + Glyoxalate in the cytosol. (S)-2-Hydroxy-acid:oxygen 2-oxidoreductase (EC 1.1.3.15), no gene assigned.
- NAD + Formate → NADH + CO2 in the cytosol. Formate:NAD+ oxidoreductase (EC 1.2.1.2), no gene assigned.
- NAD + Glycine + Tetrahydrofolate ⇌ NADH + CO2 + NH3 + 5-10-Methylenetetrahydrofolate in the cytosol. glycine synthase (EC 2.1.2.10), no gene assigned.
- 2-Oxoglutarate + L-Glutamine + 2 H+ + 2 Reducedferredoxin → 2 L-Glutamate + 2 Oxidizedferredoxin in the cytosol. L-Glutamate:ferredoxin oxidoreductase (transaminating) (EC 1.4.7.1), no gene assigned.

Subsystem: Glyoxylate and dicarboxylate metabolism